Purine nucleoside salvage in Gracilibacillus boraciitolerans JCM 21714

Class: Purine metabolism. Proteins placed by automatic annotation (unreviewed entries).

Member: purine-nucleoside phosphorylase (EC 2.4.2.1). Genes: JCM21714_4300 (W4VPK2)
  a purine 2'-deoxy-D-ribonucleoside + phosphate = a purine nucleobase + 2-deoxy-alpha-D-ribose 1-phosphate [RHEA:36431]
